Organism: Populus trichocarpa
Source: PlantGSEA

Genes (1):
Potri.019G050100

Set: KEGG_PEPTIDYL-TRNA_HYDROLASE,_PTH2_FAMILY
peptidyl-tRNA hydrolase, PTH2 family
